Organism: Bifidobacterium breve 689b
Source: Bifidobacterium_breve_689b_PGDB PathoLogic 1.0 (computationally predicted pathway/genome database)

Reactions in order:
1. 5-phospho-α-D-ribose 1-diphosphate + uracil => diphosphate + UMP (EC 2.4.2.9)
   enzyme: Uracil phosphoribosyltransferase, encoded by upp (KFKCNJGC_01848)

Genes (1): upp

This is the pathway pyrimidine nucleobases salvage I

Identifier: PWY-7183
Synonyms: uracil salvage
Pathway class: Pyrimidine Nucleotide Salvage
Part of: superpathway of pyrimidine nucleobases salvage
Linked pathways: UMP -> UTP and CTP de novo biosynthesis
Evidence: computational
